Thiamine biosynthesis in Oleispira antarctica RB-8

Genome GCA_000967895.1 (Gammaproteobacteria); 7 of 11 orthologous groups present.

- ThiC, 4-amino-2-methyl-5-hydroxymethylpyrimidine (HMP) synthase ThiC (COG0422; EC 4.1.99.17): OLEAN_C21160 (CCK76292.1, 641 aa)
  5-amino-1-(5-phospho-beta-D-ribosyl)imidazole + S-adenosyl-L-methionine = 4-amino-2-methyl-5-(phosphooxymethyl)pyrimidine + CO + 5'-deoxyadenosine + formate + L-methionine + 3 H(+)
- ThiD, Hydroxymethylpyrimidine/phosphomethylpyrimidine kinase (COG0351; EC 2.7.1.49;EC 2.7.4.7): OLEAN_C21200 (CCK76296.1, 523 aa)
  4-amino-5-hydroxymethyl-2-methylpyrimidine + ATP = 4-amino-2-methyl-5-(phosphooxymethyl)pyrimidine + ADP + H(+); 4-amino-2-methyl-5-(phosphooxymethyl)pyrimidine + ATP = 4-amino-2-methyl-5-(diphosphooxymethyl)pyrimidine + ADP
- ThiS, Sulfur carrier protein ThiS (COG2104): OLEAN_C21180 (CCK76294.1, 85 aa)
- ThiE, Thiamine monophosphate synthase (COG0352; EC 2.5.1.3): OLEAN_C21200 (CCK76296.1, 523 aa), OLEAN_C29970 (CCK77173.1, 354 aa)
  (1) 2-[(2R,5Z)-2-carboxy-4-methylthiazol-5(2H)-ylidene]ethyl phosphate + 4-amino-2-methyl-5-(diphosphooxymethyl)pyrimidine + 2 H(+) = thiamine phosphate + CO2 + diphosphate. (2) 2-(2-carboxy-4-methylthiazol-5-yl)ethyl phosphate + 4-amino-2-methyl-5-(diphosphooxymethyl)pyrimidine + 2 H(+) = thiamine phosphate + CO2 + diphosphate. (3) 4-methyl-5-(2-phosphooxyethyl)-thiazole + 4-amino-2-methyl-5-(diphosphooxymethyl)pyrimidine + H(+) = thiamine phosphate + diphosphate
- ThiI, Adenylyl- and sulfurtransferase ThiI (COG0301; EC 2.8.1.4): OLEAN_C19150 (CCK76091.1, 523 aa)
  [ThiI sulfur-carrier protein]-S-sulfanyl-L-cysteine + a uridine in tRNA + 2 reduced [2Fe-2S]-[ferredoxin] + ATP + H(+) = [ThiI sulfur-carrier protein]-L-cysteine + a 4-thiouridine in tRNA + 2 oxidized [2Fe-2S]-[ferredoxin] + AMP + diphosphate
- ThiG, Thiazole synthase ThiGH, ThiG subunit (COG2022; EC 2.8.1.10): OLEAN_C21190 (CCK76295.1, 266 aa)
  [ThiS sulfur-carrier protein]-C-terminal-Gly-aminoethanethioate + 2-iminoacetate + 1-deoxy-D-xylulose 5-phosphate = [ThiS sulfur-carrier protein]-C-terminal Gly-Gly + 2-[(2R,5Z)-2-carboxy-4-methylthiazol-5(2H)-ylidene]ethyl phosphate + 2 H2O + H(+)
- ThiL, Thiamine monophosphate kinase (COG0611; EC 2.7.4.16): OLEAN_C34570 (CCK77633.1, 316 aa)
  thiamine phosphate + ATP = thiamine diphosphate + ADP
Not found in this genome: ThiH (COG1060), ThiM (COG2145), ThiN (COG1564), ThiR (COG1992)
